One subsystem of EMBL GEMs Lunatimonas lonarensis AK24, a genome-scale metabolic model of Lunatimonas lonarensis AK24: 4 reactions and 4 genes.
The model file names no subsystems; reactions are grouped by the subsystem or pathway that their identifiers have in BiGG, VMH, KEGG or MetaCyc, so a group may be only a fragment of its pathway.

- AMP + Inorganic triphosphate <=> ADP + Diphosphate in the cytosol. Adenylate kinase (Inorganic triphosphate) (EC 2.7.4.3), encoded by WP_010853814.1.
- CMP + H+ + H2O => Ammonium + UMP in the cytosol. CMP deaminase (EC 3.5.4.12), encoded by WP_010852706.1.
- ATP + Ammonium + UTP => ADP + CTP + 2 H+ + Phosphate in the cytosol. CTP synthase  NH3 (EC 6.3.4.2), encoded by WP_010853312.1.
- H+ + H2O + 5-Methylcytosine <=> Ammonium + Thymine in the cytosol. 5-Methylcytosine aminohydrolase (EC 3.5.4.1), encoded by WP_035807140.1.

Genes: WP_010853814.1, WP_010852706.1, WP_010853312.1, WP_035807140.1

Subsystem: Nucleotide Metabolism